Pathway: Cornified envelope formation - Galleria mellonella (greater wax moth)
KEGG pathway gmw04382
Organism: Galleria mellonella (greater wax moth) (Eukaryotes > Animals > Insects > Lepidoptera)
Derived from the reference map by orthology, which does not show that the pathway is active here.
Only part of this genome's gene assignments is listed here.
Class: Organismal Systems > Development and regeneration

Genes
- lace (113522250): serine palmitoyltransferase 2 [K00654; EC 2.3.1.50]
- GlcT (113511292): ceramide glucosyltransferase [K00720; EC 2.4.1.80]
- 113522173: lysosomal acid glucosylceramidase-like [K01201; EC 3.2.1.45]
- 113523581: lysosomal acid glucosylceramidase-like [K01201; EC 3.2.1.45]
- Fur1 (113510669): furin [K01349; EC 3.4.21.75]
- Pp2A-29B (113514498): serine/threonine-protein phosphatase 2A regulatory subunit A [K03456]
- tws (113514194): serine/threonine-protein phosphatase 2A regulatory subunit B [K04354]
- mts (113516279): serine/threonine-protein phosphatase 2A catalytic subunit beta isoform [K04382; EC 3.1.3.16]
- Kdsr (113509616): 3-dehydrosphinganine reductase [K04708; EC 1.1.1.102]
- CPR146 (113511851): collagen alpha-1(III) chain-like isoform X1 [K06237]
- Col4a1 (113517040): collagen alpha-1(IV) chain [K06237]
- vkg (113517042): collagen alpha-5(IV) chain [K06237]
- LanA (113513456): laminin, alpha 3/5 [K06240]
- Fatp3 (113511044): long-chain fatty acid transport protein 1 [K08745; EC 6.2.1.-]
- 113509144: elongation of very long chain fatty acids protein 4-like [K10249; EC 2.3.1.199]
- shot (113511282): dystonin [K10382]
- 113522653: uncharacterized protein LOC113522653 isoform X1 [K11583]
- 113512336: non-lysosomal glucosylceramidase [K17108; EC 3.2.1.45]
- Liprin-gamma (113519321): kazrin [K28344]
